A KEGG organism pathway
Organism: Patiria miniata (bat star) (Eukaryotes > Animals > other Deuterostomes > Echinoderms)
Genes are placed on KEGG's reference pathway by orthology. The organism may not use every step.
Only part of this genome's gene assignments is listed here.

[Reactions]
- gamma-L-Glutamyl-L-cysteine => L-Cysteine + 5-Oxoproline. gamma-L-Glutamyl-L-cysteine <=> 5-Oxoproline + L-Cysteine (R02743, EC 4.3.2.9). Catalysed by gamma-glutamylcyclotransferase: 119744425.
- 5-Oxoproline => L-Glutamate. ATP + 5-Oxoproline + 2 H2O <=> ADP + Orthophosphate + L-Glutamate (R00251, EC 3.5.2.9). Catalysed by 5-oxoprolinase (ATP-hydrolysing): oplah (119739407).
- NADPH + Glutathione disulfide => NADP+ + Glutathione. 2 Glutathione + NADP+ <=> Glutathione disulfide + NADPH + H+ (R00115, EC 1.8.1.7). Catalysed by glutathione reductase (NADPH): gsr (119723534).
- Cys-Gly => Glycine + L-Cysteine. Cys-Gly + H2O <=> L-Cysteine + Glycine (R00899, EC 3.4.11.1). Catalysed by leucyl aminopeptidase: 119739695.
- (5-L-Glutamyl)-L-amino acid <=> 5-Oxoproline + L-Amino acid (R03749, EC 4.3.2.9). Catalysed by gamma-glutamylcyclotransferase: 119744425.
- R-S-Cysteinylglycine => S-Substituted L-cysteine + Glycine. R-S-Cysteinylglycine + H2O <=> S-Substituted L-cysteine + Glycine (R04951, EC 3.4.11.1). Catalysed by leucyl aminopeptidase: 119739695.
- Glutathione <=> Cys-Gly + 5-Oxoproline (R11861, EC 4.3.2.7). Catalysed by glutathione-specific gamma-glutamylcyclotransferase: chac2 (119740551).
- Glutathione => Glutathione disulfide. 2 Glutathione + ROOH <=> Glutathione disulfide + H2O + ROH (R12578, EC 1.11.1.27). Catalysed by peroxiredoxin 6: prdx6 (119734606).
- Tryparedoxin => Tryparedoxin disulfide. 2'-Deoxyribonucleoside diphosphate + Tryparedoxin disulfide + H2O <=> Ribonucleoside diphosphate + Tryparedoxin (R08363, EC 1.17.4.1). Catalysed by ribonucleoside-diphosphate reductase subunit M1: rrm1 (119727507).
- Trypanothione => Trypanothione disulfide. 2'-Deoxyribonucleoside diphosphate + Trypanothione disulfide + H2O <=> Ribonucleoside diphosphate + Trypanothione (R08364, EC 1.17.4.1). Catalysed by ribonucleoside-diphosphate reductase subunit M1: rrm1.
- NADP+ => NADPH. 6-Phospho-D-gluconate + NADP+ <=> D-Ribulose 5-phosphate + CO2 + NADPH + H+ (R01528, EC 1.1.1.44). Catalysed by 6-phosphogluconate dehydrogenase: pgd (119731842).

This pathway is Glutathione metabolism - Patiria miniata (bat star).
KEGG pathway pmin00480
Class: Metabolism > Metabolism of other amino acids
